XMP biosynthesis via de novo pathway in Tianweitania sediminis

Class: Purine metabolism. Proteins placed by automatic annotation (unreviewed entries).

Sub-pathway: XMP from IMP
Step 1 of 1: IMP dehydrogenase (EC 1.1.1.205). Genes: guaB (J5Y06_08695, A0A8J7UH11)
  IMP + NAD(+) + H2O = XMP + NADH + H(+) [RHEA:11708]
